Gut microbiome atlas model msp_1488: Phenylalanine metabolism
Organism: unclassified Bacteroidales (metagenomic species pangenome msp_1488)
6 reactions.
The model file names no subsystems; reactions are grouped by the subsystem or pathway that their identifiers have in BiGG, VMH, KEGG or MetaCyc, so a group may be only a fragment of its pathway.

1. L-Phenylalanine:2-oxoglutarate aminotransferase, EC 2.6.1.1, 2.6.1.1, 2.6.1.9, 2.6.1.5, 2.6.1.57, 2.6.1.58, 2.6.1.9
   2-Oxoglutarate + L-Phenylalanine <=> L-Glutamate + Phenylpyruvate  (cytosol)

2. 4-hydroxy-2-oxopentanoate pyruvate-lyase, EC 4.1.3.39
   Pyruvate + Acetaldehyde <=> 4-Hydroxy-2-oxovalerate  (cytosol)

3. S-Adenosyl-L-methionine:caffeoyl-CoA 3-O-methyltransferase, EC 2.1.1.104
   S-Adenosyl-L-methionine + Caffeoyl-CoA => S-Adenosyl-homocysteine + H+ + Feruloyl-CoA  (cytosol)

4. Phenylacetate:CoA ligase, EC 6.2.1.30
   ATP + CoA + PACT => PPi + AMP + Phenylacetyl-CoA  (cytosol)

5. 2-oxopent-4-enoate hydratase, EC 4.2.1.80
   H2O + Oxopent-4-enoate => 4-Hydroxy-2-oxovalerate  (cytosol)

6. (S)-3-hydroxyacyl-CoA:NAD+ oxidoreductase, EC 1.1.1.35
   NADH + H+ + 3-Oxoadipyl-CoA => NAD + (3S)-3-Hydroxyadipyl-CoA  (cytosol)